Virion - Herpesvirus - Tribolium castaneum (red flour beetle)
KEGG pathway tca03266
Organism: Tribolium castaneum (red flour beetle) (Eukaryotes > Animals > Insects > Coleoptera)
Projected from a reference pathway through KEGG orthologs, so not all of it need apply to this organism.
Class: Genetic Information Processing > Information processing in viruses

Genes
Ide (660586): insulin-degrading enzyme [K01408; EC 3.4.24.56]
Lerp (655827): cation-independent mannose-6-phosphate receptor [K06564]
